Lelliottia_amnigena_S4_bc4__testmultiplegenomes_RAST_fbamodel_SEED_model (TheMEMOLab/SalmonMicrobialGenomeAtlas_SMGA): superpathway of chorismate metabolism
Organism: Lelliottia amnigena
7 reactions and 6 genes.
The model file names no subsystems; reactions are grouped by the subsystem or pathway that their identifiers have in BiGG, VMH, KEGG or MetaCyc, so a group may be only a fragment of its pathway.

- 1-4-Dihydroxy-2-naphthoate + Farnesylfarnesylgeraniol -> CO2 + PPi + 2-Demethylmenaquinol 8 in the cytosol_0. 1,4-dihydroxy-2-naphthoate octaprenyltransferase (EC 2.5.1.74), encoded by Lelliottia_amnigena_S4_bc4__testmultiplegenomes.RAST.CDS.2260.
- S-Adenosyl-L-methionine + 2-Demethylmenaquinol 8 <-> S-Adenosyl-homocysteine + H+ + Menaquinol 8 in the cytosol_0. S-adenosylmethione:2-demthylmenaquinole methyltransferase (menaquinone 8) (EC 2.1.1.163), encoded by Lelliottia_amnigena_S4_bc4__testmultiplegenomes.RAST.CDS.2171.
- S-Adenosyl-L-methionine + 2-Octaprenyl-3-methyl-5-hydroxy-6-methoxy-1,4-benzoquinol <-> S-Adenosyl-homocysteine + H+ + Ubiquinol-8 in the cytosol_0. 5 demethylubiquinone 8 methyltransferase (EC 2.1.1.64), encoded by Lelliottia_amnigena_S4_bc4__testmultiplegenomes.RAST.CDS.910.
- S-Adenosyl-L-methionine + 2-Octaprenyl-6-methoxy-1,4-benzoquinol <-> S-Adenosyl-homocysteine + H+ + 2-Octaprenyl3-methyl-6-methoxy- 1,4-benzoquinol in the cytosol_0. 2-Octaprenyl-6-methoxy-benzoquinol methylase (EC 2.1.1.201), encoded by Lelliottia_amnigena_S4_bc4__testmultiplegenomes.RAST.CDS.2171.
- H2O + GTP -> Formate + H+ + 7,8-Dihydroneopterin 3'-triphosphate in the cytosol_0. GTP 7,8-8,9-dihydrolase (EC 3.5.4.16), encoded by Lelliottia_amnigena_S4_bc4__testmultiplegenomes.RAST.CDS.853.
- ATP + L-Serine -> PPi + (L-Seryl)adenylate in the cytosol_0. rxn00418 (EC 2.7.7.-), encoded by Lelliottia_amnigena_S4_bc4__testmultiplegenomes.RAST.CDS.3518.
- ATP + 2,3-Dihydroxybenzoate -> PPi + (2,3-Dihydroxybenzoyl)adenylate in the cytosol_0. ATP:2,3-dihydroxybenzoate adenylyltransferase (EC 2.7.7.58), encoded by Lelliottia_amnigena_S4_bc4__testmultiplegenomes.RAST.CDS.3525.

Genes: Lelliottia_amnigena_S4_bc4__testmultiplegenomes.RAST.CDS.2260, Lelliottia_amnigena_S4_bc4__testmultiplegenomes.RAST.CDS.910, Lelliottia_amnigena_S4_bc4__testmultiplegenomes.RAST.CDS.853, Lelliottia_amnigena_S4_bc4__testmultiplegenomes.RAST.CDS.3518, Lelliottia_amnigena_S4_bc4__testmultiplegenomes.RAST.CDS.2171, Lelliottia_amnigena_S4_bc4__testmultiplegenomes.RAST.CDS.3525